# Glycosphingolipid biosynthesis - ganglio series - Arachis hypogaea (peanut)
KEGG pathway ahf00604
Organism: Arachis hypogaea (peanut) (Eukaryotes > Plants > Eudicots > Pea family)
Genes are placed on KEGG's reference pathway by orthology. The organism may not use every step.
Class: Metabolism > Glycan biosynthesis and metabolism

[Reactions]
GM1 => GM2. GM1 + H2O <=> GM2 + D-Galactose (R06010, EC 3.2.1.23). Catalysed by beta-galactosidase: 112706517, 112771157.
GM2 => GM3. GM2 + H2O <=> GM3 + N-Acetyl-D-galactosamine (R06004, EC 3.2.1.52). Catalysed by hexosaminidase: 112703029, 112712310, 112744846, 112772054, 112776129, 112798136.
